Phytoene biosynthesis in Leifsonia aquatica

Class: Carotenoid biosynthesis. Proteins placed by automatic annotation (unreviewed entries).

Other members. Genes: FHX33_001552 (A0A7W4UV06)
